L-histidine biosynthesis in Actinomyces radicidentis

Class: Amino-acid biosynthesis. Proteins placed by automatic annotation (unreviewed entries).

Sub-pathway: L-histidine from 5-phospho-alpha-D-ribose 1-diphosphate
Step 1 of 9: ATP phosphoribosyltransferase (EC 2.4.2.17). Genes: hisG (AXF14_10640, A0A109W302)
  1-(5-phospho-beta-D-ribosyl)-ATP + diphosphate = 5-phospho-alpha-D-ribose 1-diphosphate + ATP [RHEA:18473]
Step 2 of 9: phosphoribosyl-ATP diphosphatase (EC 3.6.1.31). Genes: hisE (AXF14_10645, A0A109W303)
  1-(5-phospho-beta-D-ribosyl)-ATP + H2O = 1-(5-phospho-beta-D-ribosyl)-5'-AMP + diphosphate + H(+) [RHEA:22828]
Step 3 of 9: phosphoribosyl-AMP cyclohydrolase (EC 3.5.4.19); phosphoribosyl-ATP diphosphatase (EC 3.6.1.31). Genes: hisI (AXF14_11185, A0A0X8JGV7)
  1-(5-phospho-beta-D-ribosyl)-5'-AMP + H2O = 1-(5-phospho-beta-D-ribosyl)-5-[(5-phospho-beta-D-ribosylamino)methylideneamino]imidazole-4-carboxamide [RHEA:20049]
  1-(5-phospho-beta-D-ribosyl)-ATP + H2O = 1-(5-phospho-beta-D-ribosyl)-5'-AMP + diphosphate + H(+) [RHEA:22828]
Step 4 of 9: 1-(5-phosphoribosyl)-5-[(5-phosphoribosylamino)methylideneamino]imidazole-4-carboxamide isomerase (EC 5.3.1.16). Genes: hisA (AXF14_09335, A0A0X8JFQ3)
  1-(5-phospho-beta-D-ribosyl)-5-[(5-phospho-beta-D-ribosylamino)methylideneamino]imidazole-4-carboxamide = 5-[(5-phospho-1-deoxy-D-ribulos-1-ylimino)methylamino]-1-(5-phospho-beta-D-ribosyl)imidazole-4-carboxamide [RHEA:15469]
Step 5 of 9: imidazole glycerol-phosphate synthase (EC 4.3.2.10). Genes: hisF (AXF14_11190, A0A0X8JGL5)
  5-[(5-phospho-1-deoxy-D-ribulos-1-ylimino)methylamino]-1-(5-phospho-beta-D-ribosyl)imidazole-4-carboxamide + L-glutamine = D-erythro-1-(imidazol-4-yl)glycerol 3-phosphate + 5-amino-1-(5-phospho-beta-D-ribosyl)imidazole-4-carboxamide + L-glutamate + H(+) [RHEA:24793]
Step 5 of 9: imidazole glycerol-phosphate synthase (EC 4.3.2.10); glutaminase (EC 3.5.1.2). Genes: hisH (AXF14_09330, A0A120KLB3)
  5-[(5-phospho-1-deoxy-D-ribulos-1-ylimino)methylamino]-1-(5-phospho-beta-D-ribosyl)imidazole-4-carboxamide + L-glutamine = D-erythro-1-(imidazol-4-yl)glycerol 3-phosphate + 5-amino-1-(5-phospho-beta-D-ribosyl)imidazole-4-carboxamide + L-glutamate + H(+) [RHEA:24793]
  L-glutamine + H2O = L-glutamate + NH4(+) [RHEA:15889]
Step 6 of 9: imidazoleglycerol-phosphate dehydratase (EC 4.2.1.19). Genes: hisB (AXF14_09320, A0A0X8JF86)
  D-erythro-1-(imidazol-4-yl)glycerol 3-phosphate = 3-(imidazol-4-yl)-2-oxopropyl phosphate + H2O [RHEA:11040]
Step 7 of 9: histidinol-phosphate transaminase (EC 2.6.1.9). Genes: hisC (AXF14_04245, A0A0X8JDM4), hisC (AXF14_09315, A0A0X8JFM6)
  L-histidinol phosphate + 2-oxoglutarate = 3-(imidazol-4-yl)-2-oxopropyl phosphate + L-glutamate [RHEA:23744]
Step 8 of 9: histidinol-phosphatase (EC 3.1.3.15). Genes: AXF14_01375 (A0A0X8JDE1)
  L-histidinol phosphate + H2O = L-histidinol + phosphate [RHEA:14465]
Step 9 of 9: histidinol dehydrogenase (EC 1.1.1.23). Genes: hisD (AXF14_09240, A0A0X8JF77)
  L-histidinol + 2 NAD(+) + H2O = L-histidine + 2 NADH + 3 H(+) [RHEA:20641]
